DUMP biosynthesis in Candida maltosa Xu316

Class: Pyrimidine metabolism. Proteins placed by automatic annotation (unreviewed entries).

Sub-pathway: dUMP from dCTP (dUTP route)
Step 2 of 2: dUTP diphosphatase (EC 3.6.1.23). Genes: G210_3111 (M3IJT2)
  dUTP + H2O = dUMP + diphosphate + H(+) [RHEA:10248]
